FMN biosynthesis in Pseudoalteromonas arctica

Class: Cofactor biosynthesis. Proteins placed by automatic annotation (unreviewed entries).

Sub-pathway: FMN from riboflavin (ATP route)
Step 1 of 1: riboflavin kinase (EC 2.7.1.26); FAD synthase (EC 2.7.7.2). Genes: ribF (HHO47_12585, A0A7Y0HBH2)
  riboflavin + ATP = FMN + ADP + H(+) [RHEA:14357]
  FMN + ATP + H(+) = FAD + diphosphate [RHEA:17237]
